Pathway: Teichoic acid biosynthesis - Brucella intermedia
KEGG pathway oin00552
Organism: Brucella intermedia (Prokaryotes > Bacteria > Alphaproteobacteria > Brucella)
The steps and any description are KEGG's general ones. This genome's genes are matched to them by orthology.
Class: Metabolism > Glycan biosynthesis and metabolism

Reactions
  di-trans,poly-cis-Undecaprenyl diphosphate => di-trans,poly-cis-Undecaprenyl phosphate. di-trans,poly-cis-Undecaprenyl diphosphate + H2O <=> di-trans,poly-cis-Undecaprenyl phosphate + Orthophosphate (R05627, EC 3.6.1.27). Catalysed by undecaprenyl-diphosphatase: IAR37_12720.
  UDP-N-acetyl-D-glucosamine + di-trans,poly-cis-Undecaprenyl phosphate => N-Acetyl-alpha-D-glucosaminyl-diphospho-ditrans,octacis-undecaprenol. UDP-N-acetyl-D-glucosamine + di-trans,poly-cis-Undecaprenyl phosphate <=> N-Acetyl-alpha-D-glucosaminyl-diphospho-ditrans,octacis-undecaprenol + UMP (R12859, EC 2.7.8.33). Catalysed by UDP-GlcNAc:undecaprenyl-phosphate/decaprenyl-phosphate GlcNAc-1-phosphate transferase: IAR37_19315.
